Organism: Glycine max

Inferred computationally, by protein orthology, from the curated rice pathway; names of forms and residue numbers follow that pathway's proteins.

Steps:

(1) Homoserine O-acetyltransferase
homoserine + Ac-CoA -> O-acetyl-L-homoserine + CoA-SH
Compartment: cytosol
Catalyst: LOC100816070, homoserine O-acetyltransferase activity (EC 2.3.1.31)
Where:
  homoserine = L-homoserine
  Ac-CoA = acetyl-CoA(4-)
  CoA-SH = coenzyme A(4-)

Members (1): LOC100816070

Pathway: Homocysteine biosynthesis
Plant Reactome R-GMA-1119450; GO: obsolete homocysteine biosynthetic process (GO:0071268)

Part of: Amino acid biosynthesis